Histidine biosynthesis in Aeromicrobium erythreum AR18

Genome GCF_001509405.1 (Actinomycetota); 10 of 11 orthologous groups present.

- PrsA, Phosphoribosylpyrophosphate synthetase (COG0462; EC 2.7.6.1): Aeryth_RS04775 (WP_269465271.1, 324 aa), Aeryth_RS05535 (WP_067855709.1, 325 aa)
  D-ribose 5-phosphate + ATP = 5-phospho-alpha-D-ribose 1-diphosphate + AMP + H(+)
- HisG, ATP phosphoribosyltransferase (COG0040; EC 2.4.2.17): Aeryth_RS08400 (WP_067857175.1, 281 aa)
  1-(5-phospho-beta-D-ribosyl)-ATP + diphosphate = 5-phospho-alpha-D-ribose 1-diphosphate + ATP
- HisI2, Phosphoribosyl-ATP pyrophosphohydrolase (COG0140; EC 3.6.1.31): Aeryth_RS08395 (WP_067857173.1, 87 aa)
  1-(5-phospho-beta-D-ribosyl)-ATP + H2O = 1-(5-phospho-beta-D-ribosyl)-5'-AMP + diphosphate + H(+)
- HisI1, Phosphoribosyl-AMP cyclohydrolase (COG0139; EC 3.5.4.19): Aeryth_RS10395 (WP_202967660.1, 112 aa)
  1-(5-phospho-beta-D-ribosyl)-5'-AMP + H2O = 1-(5-phospho-beta-D-ribosyl)-5-[(5-phospho-beta-D-ribosylamino)methylideneamino]imidazole-4-carboxamide
- HisA, Phosphoribosylformimino-5-aminoimidazole carboxamide ribonucleotide (ProFAR) isomerase (COG0106; EC 5.3.1.16): Aeryth_RS10425 (WP_067858207.1, 248 aa)
  1-(5-phospho-beta-D-ribosyl)-5-[(5-phospho-beta-D-ribosylamino)methylideneamino]imidazole-4-carboxamide = 5-[(5-phospho-1-deoxy-D-ribulos-1-ylimino)methylamino]-1-(5-phospho-beta-D-ribosyl)imidazole-4-carboxamide
- HisF, Imidazole glycerol-phosphate, synthase subunit (COG0107; EC 4.3.2.10): Aeryth_RS10410 (WP_067858198.1, 258 aa)
  5-[(5-phospho-1-deoxy-D-ribulos-1-ylimino)methylamino]-1-(5-phospho-beta-D-ribosyl)imidazole-4-carboxamide + L-glutamine = D-erythro-1-(imidazol-4-yl)glycerol 3-phosphate + 5-amino-1-(5-phospho-beta-D-ribosyl)imidazole-4-carboxamide + L-glutamate + H(+)
- HisH, Imidazole glycerol-phosphate synthase, glutamine amidotransferase subunit (COG0118; EC 4.3.2.10): Aeryth_RS10430 (WP_067858209.1, 216 aa)
  5-[(5-phospho-1-deoxy-D-ribulos-1-ylimino)methylamino]-1-(5-phospho-beta-D-ribosyl)imidazole-4-carboxamide + L-glutamine = D-erythro-1-(imidazol-4-yl)glycerol 3-phosphate + 5-amino-1-(5-phospho-beta-D-ribosyl)imidazole-4-carboxamide + L-glutamate + H(+)
- HisB2, Imidazole glycerol-phosphate dehydratase (COG0131; EC 4.2.1.19): Aeryth_RS10435 (WP_067858212.1, 200 aa)
  D-erythro-1-(imidazol-4-yl)glycerol 3-phosphate = 3-(imidazol-4-yl)-2-oxopropyl phosphate + H2O
- HIS2, Histidinol phosphatase, PHP family (COG1387; EC 3.1.3.15): Aeryth_RS11555 (WP_067858743.1, 336 aa)
  L-histidinol phosphate + H2O = L-histidinol + phosphate
- HisD, Histidinol dehydrogenase (COG0141; EC 1.1.1.23): Aeryth_RS10445 (WP_067858217.1, 433 aa)
  L-histidinol + 2 NAD(+) + H2O = L-histidine + 2 NADH + 3 H(+)
Not found in this genome: HisB1/GmhB (COG0241)
